A KEGG organism pathway
Organism: Rhizobium indicum (Prokaryotes > Bacteria > Alphaproteobacteria > Rhizobium)
Derived from the reference map by orthology, which does not show that the pathway is active here.

Reactions
  1-Hydroxymethylnaphthalene => 1-Naphthaldehyde. 1-Hydroxymethylnaphthalene + NAD+ <=> 1-Naphthaldehyde + NADH + H+ (R06917, EC 1.1.1.1). Catalysed by alcohol dehydrogenase: FFM53_006445; S-(hydroxymethyl)glutathione dehydrogenase / alcohol dehydrogenase: FFM53_027565; alcohol dehydrogenase, propanol-preferring: FFM53_006445, FFM53_011740.
  (2-Naphthyl)methanol => 2-Naphthaldehyde. (2-Naphthyl)methanol + NAD+ <=> 2-Naphthaldehyde + NADH + H+ (R06927, EC 1.1.1.1). Catalysed by alcohol dehydrogenase: FFM53_006445; S-(hydroxymethyl)glutathione dehydrogenase / alcohol dehydrogenase: FFM53_027565; alcohol dehydrogenase, propanol-preferring: FFM53_006445, FFM53_011740.

The pathway described above: Naphthalene degradation - Rhizobium indicum
KEGG pathway rii00626
Class: Metabolism > Xenobiotics biodegradation and metabolism
